Pathway: Homologous recombination - Thiomicrorhabdus lithotrophica
KEGG pathway tlh03440
Organism: Thiomicrorhabdus lithotrophica (Prokaryotes > Bacteria > other Gammaproteobacteria > Thiomicrorhabdus)
Projected from a reference pathway through KEGG orthologs, so not all of it need apply to this organism.
Class: Genetic Information Processing > Replication and repair

Homologous recombination (HR) is essential for the accurate repair of DNA double-strand breaks (DSBs), potentially lethal lesions. HR takes place in the late S-G2 phase of the cell cycle and involves the generation of a single-stranded region of DNA, followed by strand invasion, formation of a Holliday junction, DNA synthesis using the intact strand as a template, branch migration and resolution. It is investigated that RecA/Rad51 family proteins play a central role. The breast cancer susceptibility protein Brca2 and the RecQ helicase BLM (Bloom syndrome mutated) are tumor suppressors that maintain genome integrity, at least in part, through HR.

Genes
* NR989_05855: DHH family phosphoesterase [K07462; EC 3.1.-.-]
* ssb (NR989_01970): single-stranded DNA-binding protein [K03111]
* recF (NR989_00015): DNA replication/repair protein RecF [K03629]
* recO (NR989_04530): DNA repair protein RecO [K03584]
* recR (NR989_08975): recombination mediator RecR [K06187]
* recA (NR989_03360): recombinase RecA [K03553]
* polA (NR989_00115): DNA polymerase I [K02335; EC 2.7.7.7]
* ruvA (NR989_06905): Holliday junction branch migration protein RuvA [K03550]
* ruvB (NR989_06900): Holliday junction branch migration DNA helicase RuvB [K03551; EC 5.6.2.4]
* ruvC (NR989_06910): crossover junction endodeoxyribonuclease RuvC [K01159; EC 3.1.21.10]
* recG (NR989_11405): ATP-dependent DNA helicase RecG [K03655; EC 5.6.2.4]
* dnaE (NR989_05065): DNA polymerase III subunit alpha [K02337; EC 2.7.7.7]
* dnaN (NR989_00010): DNA polymerase III subunit beta [K02338; EC 2.7.7.7]
* dnaX (NR989_08985): DNA polymerase III subunit gamma/tau [K02343; EC 2.7.7.7]
* holA (NR989_09525): DNA polymerase III subunit delta [K02340; EC 2.7.7.7]
* holB (NR989_04105): DNA polymerase III subunit delta' [K02341; EC 2.7.7.7]
* NR989_05115: 3'-5' exonuclease [K02342; EC 2.7.7.7]
* dnaQ (NR989_06730): DNA polymerase III subunit epsilon [K02342; EC 2.7.7.7]
* NR989_08615: 3'-5' exonuclease [K02342; EC 2.7.7.7]
* NR989_02610: DNA polymerase III subunit chi [K02339; EC 2.7.7.7]
* NR989_00955: primosomal protein N' [K04066; EC 5.6.2.4]
